Organism: Amborella trichopoda
Source: MapMan bin assignment (PLAZA 5.0)

Genes assigned to this bin (2):
- ATR0006G067
- ATR0626G367

MapMan bin: Cellular respiration > tricarboxylic acid cycle > citrate synthase
Identifier: 2.3.1
Parent bin: Cellular respiration > tricarboxylic acid cycle
